Glutamate metabolism in Streptococcus salivarius ERR2221359
Subsystem of AGORA2 Streptococcus salivarius ERR2221359, a genome-scale metabolic model of Streptococcus salivarius ERR2221359, version 2.01. It holds 3 reactions and 3 genes.

- D-Glutamate <-> L-glutamate in the cytosol. glutamate racemase (EC 5.1.1.3), encoded by ERR2221359.contigs.RAST.CDS.1041.
- ATP + L-glutamate + Ammonium -> ADP + L-glutamine + H+ + phosphate in the cytosol. Glutamine Synthetase (EC 6.3.1.2), encoded by ERR2221359.contigs.RAST.CDS.278.
- L-glutamate + H2O + NADP+ <-> 2-Oxoglutarate + H+ + NADPH + Ammonium in the cytosol. glutamate dehydrogenase (NADP) (EC 1.4.1.4), encoded by ERR2221359.contigs.RAST.CDS.623.